Organism: Oropetium thomaeum
Source: MapMan bin assignment (PLAZA 5.0)

ATPase component PIE1 (1):
Ot_Chr1_g21091

Component SWC2 (1):
Ot_Un89_g13630

Component SWC6 (1):
Ot_Chr4_g08037

Helicase component RVB (2):
Ot_Chr2_g05661, Ot_Chr3_g18818

Methylation reader component MBD9 (1):
Ot_Chr1_g18459

Shared module (3):
Ot_Chr4_g21331, Ot_Chr5_g03697, Ot_Chr10_g17035

MapMan bin: Chromatin organisation > nucleosome remodeling > SWR1 chromatin remodeling complex
Identifier: 12.4.4
Parent bin: Chromatin organisation > nucleosome remodeling
Child terms with annotated genes: Chromatin organisation > nucleosome remodeling > SWR1 chromatin remodeling complex > ATPase component PIE1 (1); Chromatin organisation > nucleosome remodeling > SWR1 chromatin remodeling complex > component SWC2 (1); Chromatin organisation > nucleosome remodeling > SWR1 chromatin remodeling complex > component SWC6 (1); Chromatin organisation > nucleosome remodeling > SWR1 chromatin remodeling complex > helicase component RVB (2); Chromatin organisation > nucleosome remodeling > SWR1 chromatin remodeling complex > methylation reader component MBD9 (1); Chromatin organisation > nucleosome remodeling > SWR1 chromatin remodeling complex > SWR1/NuA4-complexes shared module (3)
